Betaine biosynthesis via choline pathway in Monodon monoceros

Class: Amine and polyamine biosynthesis. Proteins placed by automatic annotation (unreviewed entries).

Sub-pathway: betaine aldehyde from choline (cytochrome c reductase route)
Step 1 of 1: choline dehydrogenase (EC 1.1.99.1). Genes: CHDH (A0A8C6BPA6)
  choline + A = betaine aldehyde + AH2 [RHEA:17433]
